Predicted complex ALS2-ALS2CL-STXBP6
Organism: Homo sapiens
Complex Portal accession: CPX-22878

Components:
1. ALS2CL (ALS2 C-terminal-like protein, UniProt Q60I27)
2. STXBP6 (Syntaxin-binding protein 6, UniProt Q8NFX7)
3. ALS2 (Alsin, UniProt Q96Q42)

hu.MAP: huMAP3_12005.1
Evidence: machine learning method evidence used in automatic assertion (ECO:0008004)